Organism: Mesorhizobium alhagi CCNWXJ12-2. Proteins placed by automatic annotation (unreviewed entries).

Member: 6-carboxytetrahydropterin synthase (EC 4.1.2.50). Genes: MAXJ12_19028 (H0HUG4)
  7,8-dihydroneopterin 3'-triphosphate + H2O = 6-carboxy-5,6,7,8-tetrahydropterin + triphosphate + acetaldehyde + 2 H(+) [RHEA:27966]

Pathway: 7-cyano-7-deazaguanine biosynthesis (purine metabolism) in Mesorhizobium alhagi CCNWXJ12-2.
